L-valine biosynthesis in Pseudonocardia hydrocarbonoxydans

Class: Amino-acid biosynthesis. Proteins placed by automatic annotation (unreviewed entries).

Sub-pathway: L-valine from pyruvate
Step 1 of 4: acetolactate synthase (EC 2.2.1.6). Genes: ilvH (PHY01_14710, A0A4Y3WKZ1), ilvB_1 (PHY01_14720, A0A4Y3WMU4)
  2 pyruvate + H(+) = (2S)-2-acetolactate + CO2 [RHEA:25249]
Step 2 of 4: ketol-acid reductoisomerase (NADP(+)) (EC 1.1.1.86); ketol-acid reductoisomerase [NAD(P)(+)] (EC 1.1.1.383). Genes: ilvC (PHY01_14700, A0A4Y3WJQ8)
  (2R)-2,3-dihydroxy-3-methylbutanoate + NADP(+) = (2S)-2-acetolactate + NADPH + H(+) [RHEA:22068]
  (2R,3R)-2,3-dihydroxy-3-methylpentanoate + NADP(+) = (S)-2-ethyl-2-hydroxy-3-oxobutanoate + NADPH + H(+) [RHEA:13493]
Step 3 of 4: dihydroxy-acid dehydratase (EC 4.2.1.9). Genes: ilvD (PHY01_14740, A0A4Y3WLS2)
  (2R)-2,3-dihydroxy-3-methylbutanoate = 3-methyl-2-oxobutanoate + H2O [RHEA:24809]
  (2R,3R)-2,3-dihydroxy-3-methylpentanoate = (S)-3-methyl-2-oxopentanoate + H2O [RHEA:27694]
Step 3 of 4: dihydroxy-acid dehydratase (EC 4.2.1.9). Genes: ilvD (PHY01_05680, A0A4Y3WHS3)
  (2R,3R)-2,3-dihydroxy-3-methylpentanoate = (S)-3-methyl-2-oxopentanoate + H2O [RHEA:27694]
  (2R)-2,3-dihydroxy-3-methylbutanoate = 3-methyl-2-oxobutanoate + H2O [RHEA:24809]
Step 4 of 4: branched-chain-amino-acid transaminase (EC 2.6.1.42). Genes: ilvE (PHY01_39570, A0A4Y3WSA5)
  L-leucine + 2-oxoglutarate = 4-methyl-2-oxopentanoate + L-glutamate [RHEA:18321]
  L-isoleucine + 2-oxoglutarate = (S)-3-methyl-2-oxopentanoate + L-glutamate [RHEA:24801]
  L-valine + 2-oxoglutarate = 3-methyl-2-oxobutanoate + L-glutamate [RHEA:24813]
